CARD18: predicted functional interactions
Reactome functional interaction network. Organism: Homo sapiens.

CARD18 has a predicted functional interaction (classifier score) with CARD17P (0.89).